Central Metabolism in Mycobacterium riyadhense DSM 45176
Subsystem of EMBL GEMs Mycobacterium riyadhense DSM 45176, a genome-scale metabolic model of Mycobacterium riyadhense DSM 45176. It holds 3 reactions and 4 genes.
The model file names no subsystems; reactions are grouped by the subsystem or pathway that their identifiers have in BiGG, VMH, KEGG or MetaCyc, so a group may be only a fragment of its pathway.

- Myo-Inositol + NAD+ -> H+ + NADH + 2-Inosose in the cytosol. Inositol 2-dehydrogenase (EC 1.1.1.18), encoded by AADZ78_RS13125.
- Acetoacetate + Succinyl-CoA -> Acetoacetyl-CoA + Succinate in the cytosol. 3-oxoacid CoA-transferase (Succinyl-CoA: acetoacetate) (EC 2.8.3.5), encoded by AADZ78_RS18525 and AADZ78_RS18530.
- ATP + Phosphate + Pyruvate -> AMP + H+ + Phosphoenolpyruvate + Diphosphate in the cytosol. Pyruvate,phosphate dikinase. (EC 2.7.9.1), encoded by WP_085252651.1.

Genes: AADZ78_RS13125, AADZ78_RS18525, AADZ78_RS18530, WP_085252651.1